Pathway: O-Antigen nucleotide sugar biosynthesis - Pempheris klunzingeri
KEGG pathway pklu00541
Organism: Pempheris klunzingeri (Eukaryotes > Animals > Fishes > other Teleostei)
Projected from a reference pathway through KEGG orthologs, so not all of it need apply to this organism.
Only part of this genome's gene assignments is listed here.
Class: Metabolism > Glycan biosynthesis and metabolism

## CMP-Neu5Ac/Neu5Gc biosynthesis, animals, UDP-GlcNAc => CMP-Neu5Ac => CMP-Neu5Gc (module M00955, complete in this genome)
(1) UDP-N-acetyl-alpha-D-glucosamine => N-Acetyl-D-mannosamine. UDP-N-acetyl-alpha-D-glucosamine + H2O <=> N-Acetyl-D-mannosamine + UDP (R00414, EC 3.2.1.183). Catalysed by bifunctional UDP-N-acetylglucosamine 2-epimerase / N-acetylmannosamine kinase: gne (139222299).
(2) N-Acetyl-D-mannosamine => N-Acetyl-D-mannosamine 6-phosphate. ATP + N-Acetyl-D-mannosamine <=> ADP + N-Acetyl-D-mannosamine 6-phosphate (R02705, EC 2.7.1.60). Catalysed by bifunctional UDP-N-acetylglucosamine 2-epimerase / N-acetylmannosamine kinase: gne.
(3) N-Acetyl-D-mannosamine 6-phosphate <=> N-Acetylneuraminate 9-phosphate. N-Acetylneuraminate 9-phosphate + Orthophosphate <=> N-Acetyl-D-mannosamine 6-phosphate + Phosphoenolpyruvate + H2O (R04435, EC 2.5.1.56, 2.5.1.57). Catalysed by sialic acid synthase: nansa (139199069).
(4) N-Acetylneuraminate 9-phosphate => N-Acetylneuraminate. N-Acetylneuraminate 9-phosphate + H2O <=> N-Acetylneuraminate + Orthophosphate (R01805, EC 3.1.3.29). Catalysed by N-acylneuraminate-9-phosphatase: nanp (139210741).
(5) N-Acetylneuraminate <=> CMP-N-acetylneuraminate. CTP + N-Acetylneuraminate <=> Diphosphate + CMP-N-acetylneuraminate (R01117, EC 2.7.7.43). Catalysed by N-acylneuraminate/3-deoxy-D-glycero-D-galacto-nononate cytidylyltransferase: cmasa (139222748).
(6) CMP-N-acetylneuraminate => CMP-N-glycoloylneuraminate. Reaction R01115.

## Further reactions
- UDP-glucose => UDP-glucuronate. UDP-glucose + H2O + 2 NAD+ <=> UDP-glucuronate + 2 NADH + 2 H+ (R00286, EC 1.1.1.22). Catalysed by UDPglucose 6-dehydrogenase: ugdh (139225729).
- dTDP-glucose => dTDP-4-oxo-6-deoxy-D-glucose. dTDP-glucose <=> dTDP-4-oxo-6-deoxy-D-glucose + H2O (R06513, EC 4.2.1.46). Catalysed by dTDP-glucose 4,6-dehydratase: 139223744.
- D-Mannose 6-phosphate => 3-Deoxy-D-glycero-D-galacto-non-2-ulopyranosonate 9-phosphate. Phosphoenolpyruvate + D-Mannose 6-phosphate + H2O <=> 3-Deoxy-D-glycero-D-galacto-non-2-ulopyranosonate 9-phosphate + Orthophosphate (R11439, EC 2.5.1.132). Catalysed by sialic acid synthase: nansa.
- 3-Deoxy-D-glycero-D-galacto-non-2-ulopyranosonate => CMP-3-deoxy-D-glycero-D-galacto-non-2-ulopyranosonate. CTP + 3-Deoxy-D-glycero-D-galacto-non-2-ulopyranosonate <=> Diphosphate + CMP-3-deoxy-D-glycero-D-galacto-non-2-ulopyranosonate (R11441, EC 2.7.7.92). Catalysed by N-acylneuraminate/3-deoxy-D-glycero-D-galacto-nononate cytidylyltransferase: cmasa.
- GDP-mannose => GDP-4-dehydro-6-deoxy-D-mannose. GDP-mannose <=> GDP-4-dehydro-6-deoxy-D-mannose + H2O (R00888, EC 4.2.1.47). Catalysed by GDPmannose 4,6-dehydratase: gmds (139202919).
- D-Mannose 1-phosphate <=> GDP-mannose. GTP + D-Mannose 1-phosphate <=> Diphosphate + GDP-mannose (R00885, EC 2.7.7.13). Catalysed by mannose-1-phosphate guanylyltransferase: 139208368, gmppb (139210361).
- N-Glycoloyl-neuraminate <=> CMP-N-glycoloylneuraminate. CTP + N-Glycoloyl-neuraminate <=> Diphosphate + CMP-N-glycoloylneuraminate (R04215, EC 2.7.7.43). Catalysed by N-acylneuraminate/3-deoxy-D-glycero-D-galacto-nononate cytidylyltransferase: cmasa.
- Ferricytochrome b5 => Ferrocytochrome b5. NADH + 2 Ferricytochrome b5 <=> NAD+ + 2 Ferrocytochrome b5 + H+ (R00100, EC 1.6.2.2). Catalysed by cytochrome-b5 reductase: cyb5r2 (139201580), cyb5r4 (139205246), 139221567.
- N-Acetylneuraminate => N-Acetyl-D-mannosamine. N-Acetylneuraminate <=> N-Acetyl-D-mannosamine + Pyruvate (R01811, EC 4.1.3.3). Catalysed by N-acetylneuraminate lyase: npl (139202896), 139224830.
- D-Glucose 1-phosphate <=> UDP-glucose. UTP + D-Glucose 1-phosphate <=> Diphosphate + UDP-glucose (R00289, EC 2.7.7.9). Catalysed by UTP--glucose-1-phosphate uridylyltransferase: 139198945, ugp2b (139211104).
- N-Acetyl-alpha-D-glucosamine 1-phosphate => UDP-N-acetyl-alpha-D-glucosamine. UTP + N-Acetyl-alpha-D-glucosamine 1-phosphate <=> Diphosphate + UDP-N-acetyl-alpha-D-glucosamine (R00416, EC 2.7.7.23). Catalysed by UDP-N-acetylglucosamine/UDP-N-acetylgalactosamine diphosphorylase: uap1 (139202927), uap1l1 (139218569).

## Modules complete in this genome
- CMP-Neu5Ac/Neu5Gc biosynthesis, animals, UDP-GlcNAc => CMP-Neu5Ac => CMP-Neu5Gc (M00955)
